Organism: Rhododendron simsii. Proteins placed by automatic annotation (unreviewed entries).

Member: 24-methylenesterol C-methyltransferase (EC 2.1.1.143). Genes: RHSIM_Rhsim06G0012100 (A0A834LML9)
  24-methylidenelophenol + S-adenosyl-L-methionine = (Z)-24-ethylidenelophenol + S-adenosyl-L-homocysteine + H(+) [RHEA:21044]
Other members. Genes: RHSIM_RhsimUnG0121500 (A0A834FVM4), RHSIM_RhsimUnG0121400 (A0A834FYD1), RHSIM_Rhsim07G0057500 (A0A834GLD8), RHSIM_Rhsim07G0057300 (A0A834GM12), RHSIM_Rhsim07G0057400 (A0A834GYI7), RHSIM_Rhsim05G0184300 (A0A834GZP6), RHSIM_Rhsim03G0258600 (A0A834H976), RHSIM_RhsimUnG0121800 (A0A834L4C2), RHSIM_RhsimUnG0121700 (A0A834L4Y4)

Pathway: sterol biosynthesis (steroid biosynthesis) in Rhododendron simsii.
